Pathway: Biotin metabolism - Flavobacterium columnare
KEGG pathway fco00780
Organism: Flavobacterium columnare (Prokaryotes > Bacteria > Bacteroidota > Flavobacterium)
Projected from a reference pathway through KEGG orthologs, so not all of it need apply to this organism.
Class: Metabolism > Metabolism of cofactors and vitamins

## Biotin biosynthesis, pimeloyl-ACP/CoA => biotin (module M00123, complete in this genome)
(1) Pimeloyl-[acyl-carrier protein] => 8-Amino-7-oxononanoate. Pimeloyl-[acyl-carrier protein] + L-Alanine <=> 8-Amino-7-oxononanoate + Acyl-carrier protein + CO2 (R10124, EC 2.3.1.47). Catalysed by 8-amino-7-oxononanoate synthase: FCOL_12880.
(2) New starting compound: Pimeloyl-CoA => 8-Amino-7-oxononanoate. Pimeloyl-CoA + L-Alanine <=> 8-Amino-7-oxononanoate + CoA + CO2 (R03210, EC 2.3.1.47). Catalysed by 8-amino-7-oxononanoate synthase: FCOL_12880.
(3) 8-Amino-7-oxononanoate => 7,8-Diaminononanoate. S-Adenosyl-L-methionine + 8-Amino-7-oxononanoate <=> S-Adenosyl-4-methylthio-2-oxobutanoate + 7,8-Diaminononanoate (R03231, EC 2.6.1.62). Catalysed by adenosylmethionine---8-amino-7-oxononanoate aminotransferase: FCOL_13315.
(4) 7,8-Diaminononanoate => Dethiobiotin. ATP + 7,8-Diaminononanoate + CO2 <=> ADP + Orthophosphate + Dethiobiotin (R03182, EC 6.3.3.3). Catalysed by dethiobiotin synthetase: FCOL_13310.
(5) Dethiobiotin => Biotin. Dethiobiotin + Sulfur donor + 2 S-Adenosyl-L-methionine + 2 e- + 2 H+ <=> Biotin + 2 L-Methionine + 2 5'-Deoxyadenosine (R01078, EC 2.8.1.6). Catalysed by biotin synthase: FCOL_10110.

## Pimeloyl-ACP biosynthesis, BioC-BioH pathway, malonyl-ACP => pimeloyl-ACP (module M00572, partly present)
(1) Malonyl-[acyl-carrier protein] => Malonyl-[acp] methyl ester. Reaction R09543. No gene is listed for this step.
(2) Malonyl-[acp] methyl ester => 3-Ketoglutaryl-[acp] methyl ester. Malonyl-[acp] methyl ester + Malonyl-[acyl-carrier protein] <=> 3-Ketoglutaryl-[acp] methyl ester + CO2 + Acyl-carrier protein (R10115, EC 2.3.1.179, 2.3.1.41). Catalysed by 3-oxoacyl-[acyl-carrier-protein] synthase I: FCOL_11805, FCOL_11865; 3-oxoacyl-[acyl-carrier-protein] synthase II: FCOL_11790, FCOL_13200.
(3) 3-Ketoglutaryl-[acp] methyl ester => 3-Hydroxyglutaryl-[acp] methyl ester. 3-Ketoglutaryl-[acp] methyl ester + NADPH + H+ <=> 3-Hydroxyglutaryl-[acp] methyl ester + NADP+ (R10116, EC 1.1.1.100). Catalysed by 3-oxoacyl-[acyl-carrier protein] reductase: FCOL_11870, FCOL_02300.
(4) 3-Hydroxyglutaryl-[acp] methyl ester => Enoylglutaryl-[acp] methyl ester. 3-Hydroxyglutaryl-[acp] methyl ester <=> Enoylglutaryl-[acp] methyl ester + H2O (R10117, EC 4.2.1.59). Catalysed by 3-hydroxyacyl-[acyl-carrier-protein] dehydratase: FCOL_11760.
(5) Enoylglutaryl-[acp] methyl ester => Glutaryl-[acp] methyl ester. Reaction R10118. No gene is listed for this step.
(6) Glutaryl-[acp] methyl ester => 3-Ketopimeloyl-[acp] methyl ester. Glutaryl-[acp] methyl ester + Malonyl-[acyl-carrier protein] <=> 3-Ketopimeloyl-[acp] methyl ester + CO2 + Acyl-carrier protein (R10119, EC 2.3.1.179, 2.3.1.41). Catalysed by 3-oxoacyl-[acyl-carrier-protein] synthase I: FCOL_11805, FCOL_11865; 3-oxoacyl-[acyl-carrier-protein] synthase II: FCOL_11790, FCOL_13200.
(7) 3-Ketopimeloyl-[acp] methyl ester => 3-Hydroxypimeloyl-[acp] methyl ester. 3-Ketopimeloyl-[acp] methyl ester + NADPH + H+ <=> 3-Hydroxypimeloyl-[acp] methyl ester + NADP+ (R10120, EC 1.1.1.100). Catalysed by 3-oxoacyl-[acyl-carrier protein] reductase: FCOL_11870, FCOL_02300.
(8) 3-Hydroxypimeloyl-[acp] methyl ester => Enoylpimeloyl-[acp] methyl ester. 3-Hydroxypimeloyl-[acp] methyl ester <=> Enoylpimeloyl-[acp] methyl ester + H2O (R10121, EC 4.2.1.59). Catalysed by 3-hydroxyacyl-[acyl-carrier-protein] dehydratase: FCOL_11760.
(9) Enoylpimeloyl-[acp] methyl ester => Pimeloyl-[acyl-carrier protein] methyl ester. Reaction R10122. No gene is listed for this step.
(10) Pimeloyl-[acyl-carrier protein] methyl ester => Pimeloyl-[acyl-carrier protein]. Reaction R09725. No gene is listed for this step.

## Further reactions
- 8-Amino-7-(carboxyamino)nonanoate => Dethiobiotin. 8-Amino-7-(carboxyamino)nonanoate + ATP <=> Dethiobiotin + ADP + Orthophosphate (R12934, EC 6.3.3.3). Catalysed by dethiobiotin synthetase: FCOL_13310.
- Biotin => Biotinyl-5'-AMP. ATP + Biotin <=> Diphosphate + Biotinyl-5'-AMP (R01074, EC 6.3.4.15). Catalysed by BirA family transcriptional regulator, biotin operon repressor / biotin---[acetyl-CoA-carboxylase] ligase: FCOL_01960.
- Biotinyl-5'-AMP => Holo-[carboxylase]. Biotinyl-5'-AMP + Apo-[carboxylase] <=> AMP + Holo-[carboxylase] (R05145, EC 6.3.4.15). Catalysed by BirA family transcriptional regulator, biotin operon repressor / biotin---[acetyl-CoA-carboxylase] ligase: FCOL_01960.

## Modules complete in this genome
- Biotin biosynthesis, pimeloyl-ACP/CoA => biotin (M00123)
